Phenylacetate degradation in Duganella rivi

Class: Aromatic compound metabolism. Proteins placed by automatic annotation (unreviewed entries).

Member: phenylacetate--CoA ligase (EC 6.2.1.30). Genes: paaF (GTP45_24805, A0A7X4GUS8)
  2-phenylacetate + ATP + CoA = phenylacetyl-CoA + AMP + diphosphate [RHEA:20956]
